Histidine metabolism in unclassified Phascolarctobacterium (metagenomic species pangenome msp_2015)
Subsystem of Gut microbiome atlas model msp_2015, a genome-scale metabolic model of unclassified Phascolarctobacterium (metagenomic species pangenome msp_2015). It holds 3 reactions.
The model file names no subsystems; reactions are grouped by the subsystem or pathway that their identifiers have in BiGG, VMH, KEGG or MetaCyc, so a group may be only a fragment of its pathway.

1. 1-(5-Phospho-D-ribosyl)-ATP:pyrophosphate phosphoribosyl-transferase, EC 2.4.2.17
   ATP + PRPP → PPi + Phosphoribosyl-ATP  (cytosol)

2. L-Histidinol-phosphate phosphohydrolase, EC 3.1.3.15
   H2O + L-histidinol-phosphate → Phosphate + H+ + L-Histidinol  (cytosol)

3. 5-Amino-2-oxopentanoate:2-oxoglutarate aminotransferase, EC 2.6.1.9
   2-Oxoglutarate + L-histidinol-phosphate ⇌ L-Glutamate + imidazole acetol-phosphate  (cytosol)